Vesicle trafficking > post-Golgi trafficking > vesicle tethering > RAB-GTPase activities > H-class RAB GTPase
Oryza sativa ssp. japonica, MapMan bin assignment (PLAZA 5.0)

Identifier: 22.3.4.1.8
Parent bin: Vesicle trafficking > post-Golgi trafficking > vesicle tethering > RAB-GTPase activities

Genes assigned to this bin (2):
- LOC4343293 (ras-related protein RABH1b)
- LOC4331906 (ras-related protein RABH1e)
